Pathway: Cationic antimicrobial peptide (CAMP) resistance - Candidatus Nitrososphaera evergladensis
KEGG pathway nev01503
Organism: Candidatus Nitrososphaera evergladensis (Prokaryotes > Archaea > Nitrososphaerota > Nitrososphaera)
Genes are placed on KEGG's reference pathway by orthology. The organism may not use every step.
Class: Human Diseases > Drug resistance: antimicrobial

## Interactions and regulation (reference wiring, genes placed by orthology)
- NTE_01436 [prtC] inhibits LL-37.

## Genes
- NTE_01436: PKD domain protein,putative calcium-binding protein [K01406; EC 3.4.24.40]
- NTE_00515: trypsin-like serine protease with C-terminal PDZ domain [K04771; EC 3.4.21.107]
